MapMan bin: Carbohydrate metabolism > fermentation > acetic acid biosynthesis > aldehyde dehydrogenase (ALDH2B)
Species: Zea mays
Database: MapMan bin assignment (MapMan store resource 537)
Identifier: 3.11.1.3
Parent bin: Carbohydrate metabolism > fermentation > acetic acid biosynthesis

Genes assigned to this bin (2):
- LOC542567 (aldehyde dehydrogenase 2)
- LOC732806 (restorer of fertility 2)
